CMP-3-deoxy-D-manno-octulosonate biosynthesis in Chromobacterium paludis

Class: Nucleotide-sugar biosynthesis. Proteins placed by automatic annotation (unreviewed entries).

Sub-pathway: CMP-3-deoxy-D-manno-octulosonate from 3-deoxy-D-manno-octulosonate and CTP
Step 1 of 1: 3-deoxy-manno-octulosonate cytidylyltransferase (EC 2.7.7.38). Genes: kdsB (FYK34_11105, A0A5C1DH65)
  3-deoxy-alpha-D-manno-oct-2-ulosonate + CTP = CMP-3-deoxy-beta-D-manno-octulosonate + diphosphate [RHEA:23448]
